Organism: Cryptosporidium parvum Iowa II. Proteins placed by automatic annotation (unreviewed entries).

Sub-pathway: UDP-alpha-D-glucuronate from UDP-alpha-D-glucose
Step 1 of 1: UDP-glucose 6-dehydrogenase (EC 1.1.1.22). Genes: cgd8_920 (Q5CWB9)
  UDP-alpha-D-glucose + 2 NAD(+) + H2O = UDP-alpha-D-glucuronate + 2 NADH + 3 H(+) [RHEA:23596]

Pathway: UDP-alpha-D-glucuronate biosynthesis (nucleotide-sugar biosynthesis) in Cryptosporidium parvum Iowa II.
